Organism: Galdieria sulphuraria
Source: MapMan bin assignment (Mercator4 X4, Ensembl Plants 39)

APE2 (1):
- Gasu_05140 (AP endonuclease 2)

ARP (2):
Gasu_24250 Gasu_49160

MapMan bin: DNA damage response > DNA repair mechanisms > base excision repair (BER) > apurinic/apyrimidinic (AP) endonuclease activities
Identifier: 14.5.2.10
Parent bin: DNA damage response > DNA repair mechanisms > base excision repair (BER)
Child terms with annotated genes: DNA damage response > DNA repair mechanisms > base excision repair (BER) > apurinic/apyrimidinic (AP) endonuclease activities > APE2 AP-endonuclease (1); DNA damage response > DNA repair mechanisms > base excision repair (BER) > apurinic/apyrimidinic (AP) endonuclease activities > ARP AP-endonuclease (2)
